Transporters pathway in Kluyveromyces marxianus (part 1 of 9)
Subsystem of kmar (Kluyveromyces_marxianus-GEM), a genome-scale metabolic model of Kluyveromyces marxianus. It holds 691 reactions and 285 genes.

- ATP [cytoplasm] + H2O [cytoplasm] + 1-(5-Phospho-D-ribosyl)-5-amino-4-imidazolecarboxylate [cytoplasm] -> 1-(5-Phospho-D-ribosyl)-5-amino-4-imidazolecarboxylate [extracellular] + Orthophosphate [cytoplasm] + ADP [cytoplasm]. T02631 136 0 0 0 0 C7 (1.01-(5-Phospho-D-ribosyl)-5-amino-4-imidazolecarboxylate(CYTO)+1.0ATP(CYTO)+1.0H2O(CYTO)=>1.01-(5-Phospho-D-ribosyl)-5-amino-4-imidazolecarboxylate(EXTR)+1.0Orthophosphate(CYTO)+1.0ADP(CYTO)), encoded by COBRAProtein111 or COBRAProtein113 or COBRAProtein448 or COBRAProtein449 or COBRAProtein118 or COBRAProtein436 or COBRAProtein111 or COBRAProtein113 or COBRAProtein448 or COBRAProtein449 or COBRAProtein15 or COBRAProtein777 or COBRAProtein295 or COBRAProtein841 or COBRAProtein118 or COBRAProtein436.
- H+ [extracellular] + 1-(5-Phospho-D-ribosyl)-5-amino-4-imidazolecarboxylate [cytoplasm] <-> 1-(5-Phospho-D-ribosyl)-5-amino-4-imidazolecarboxylate [extracellular] + H+ [cytoplasm]. T00716 136 0 C7 (1.01-(5-Phospho-D-ribosyl)-5-amino-4-imidazolecarboxylate(CYTO)+1.0H+(EXTR)<=>1.01-(5-Phospho-D-ribosyl)-5-amino-4-imidazolecarboxylate(EXTR)+1.0H+(CYTO)), encoded by COBRAProtein528 or COBRAProtein3 or COBRAProtein5 or COBRAProtein91 or COBRAProtein336 or COBRAProtein416 or COBRAProtein503 or COBRAProtein3 or COBRAProtein5 or COBRAProtein91 or COBRAProtein336 or COBRAProtein416 or COBRAProtein503 or COBRAProtein892 or COBRAProtein896 or COBRAProtein3 or COBRAProtein5 or COBRAProtein91 or COBRAProtein416 or COBRAProtein173 or COBRAProtein415 or COBRAProtein528.
- ATP [cytoplasm] + H2O [cytoplasm] + 7-Dehydrocholesterol [cytoplasm] -> 7-Dehydrocholesterol [extracellular] + Orthophosphate [cytoplasm] + ADP [cytoplasm]. T02790 1554 0 0 0 0 C7 (1.07-Dehydrocholesterol(CYTO)+1.0ATP(CYTO)+1.0H2O(CYTO)=>1.07-Dehydrocholesterol(EXTR)+1.0Orthophosphate(CYTO)+1.0ADP(CYTO)), encoded by COBRAProtein256 or COBRAProtein525 or COBRAProtein731 or COBRAProtein127 or COBRAProtein556.
- N6,N6,N6-Trimethyl-L-lysine [cytoplasm] <-> N6,N6,N6-Trimethyl-L-lysine [extracellular]. T00016 1155 C9 (1.0N6,N6,N6-Trimethyl-L-lysine(CYTO)<=>1.0N6,N6,N6-Trimethyl-L-lysine(EXTR)), encoded by COBRAProtein128 or COBRAProtein226 or COBRAProtein264 or COBRAProtein552 or COBRAProtein599 or COBRAProtein831 or COBRAProtein142.
- (S)-3-Methyl-2-oxopentanoic acid [mitochondrion] <-> (S)-3-Methyl-2-oxopentanoic acid [cytoplasm]. T00016 3492 C4 (1.0(S)-3-Methyl-2-oxopentanoicacid(MITO)<=>1.0(S)-3-Methyl-2-oxopentanoicacid(CYTO)), encoded by COBRAProtein613.
- ATP [cytoplasm] + H2O [cytoplasm] + Squalene [cytoplasm] -> Squalene [extracellular] + Orthophosphate [cytoplasm] + ADP [cytoplasm]. T02790 1564 0 0 0 0 C7 (1.0Squalene(CYTO)+1.0ATP(CYTO)+1.0H2O(CYTO)=>1.0Squalene(EXTR)+1.0Orthophosphate(CYTO)+1.0ADP(CYTO)), encoded by COBRAProtein256 or COBRAProtein525 or COBRAProtein731 or COBRAProtein127 or COBRAProtein556.
- Propanoate [cytoplasm] <-> Propanoate [extracellular]. T00016 1270 C9 (1.0Propanoate(CYTO)<=>1.0Propanoate(EXTR)), encoded by COBRAProtein128 or COBRAProtein226 or COBRAProtein264 or COBRAProtein552 or COBRAProtein599 or COBRAProtein831.
- 1-Acyl-sn-glycero-3-phosphocholine [cytoplasm] <-> 1-Acyl-sn-glycero-3-phosphocholine [extracellular]. T00016 1395 C9 (1.01-Acyl-sn-glycero-3-phosphocholine(CYTO)<=>1.01-Acyl-sn-glycero-3-phosphocholine(EXTR)), encoded by COBRAProtein128 or COBRAProtein226 or COBRAProtein264 or COBRAProtein552 or COBRAProtein599 or COBRAProtein831 or COBRAProtein142.
- L-Glutamate [mitochondrion] <-> L-Glutamate [cytoplasm]. T00016 3238 C4 (1.0L-Glutamate(MITO)<=>1.0L-Glutamate(CYTO)), encoded by COBRAProtein613.
- L-Glutamate [extracellular] + H+ [extracellular] <-> H+ [cytoplasm] + L-Glutamate [cytoplasm]. T01210 C7 (1.0L-Glutamate(EXTR)+1.0H+(EXTR)<=>1.0L-Glutamate(CYTO)+1.0H+(CYTO)), encoded by COBRAProtein751 or COBRAProtein528 or COBRAProtein4 or COBRAProtein544 or COBRAProtein305 or COBRAProtein284 or COBRAProtein504 or COBRAProtein704 or COBRAProtein854 or COBRAProtein234 or COBRAProtein273 or COBRAProtein892 or COBRAProtein238 or COBRAProtein792 or COBRAProtein788 or COBRAProtein896 or COBRAProtein141 or COBRAProtein802 or COBRAProtein173 or COBRAProtein415 or COBRAProtein528 or COBRAProtein418.
- L-Glutamate [cytoplasm] -> L-Glutamate [extracellular]. T00129 16 C7 (1.0L-Glutamate(CYTO)=>1.0L-Glutamate(EXTR)), encoded by COBRAProtein856 or COBRAProtein93 or COBRAProtein812 or COBRAProtein736 or COBRAProtein122 or COBRAProtein432.
- L-Glutamate [cytoplasm] <-> L-Glutamate [extracellular]. T00016 3238 C9 (1.0L-Glutamate(CYTO)<=>1.0L-Glutamate(EXTR)), encoded by COBRAProtein128 or COBRAProtein226 or COBRAProtein264 or COBRAProtein552 or COBRAProtein599 or COBRAProtein831 or COBRAProtein613.
- H+ [extracellular] + L-Glutamate [cytoplasm] <-> L-Glutamate [extracellular] + H+ [cytoplasm]. T00488 C7 (1.0L-Glutamate(CYTO)+1.0H+(EXTR)<=>1.0L-Glutamate(EXTR)+1.0H+(CYTO)), encoded by COBRAProtein544 or COBRAProtein300 or COBRAProtein842 or COBRAProtein141 or COBRAProtein802 or COBRAProtein213.
- L-Glutamate [extracellular] + H+ [extracellular] -> H+ [cytoplasm] + L-Glutamate [cytoplasm]. T01406 C7 (1.0L-Glutamate(EXTR)+1.0H+(EXTR)=>1.0L-Glutamate(CYTO)+1.0H+(CYTO)), encoded by COBRAProtein12 or COBRAProtein63 or COBRAProtein94 or COBRAProtein426 or COBRAProtein543 or COBRAProtein783 or COBRAProtein12 or COBRAProtein63 or COBRAProtein94 or COBRAProtein426 or COBRAProtein543 or COBRAProtein783 or COBRAProtein12 or COBRAProtein63 or COBRAProtein94 or COBRAProtein426 or COBRAProtein543 or COBRAProtein783 or COBRAProtein12 or COBRAProtein63 or COBRAProtein94 or COBRAProtein426 or COBRAProtein543 or COBRAProtein783 or COBRAProtein63 or COBRAProtein94 or COBRAProtein543 or COBRAProtein783 or COBRAProtein347 or COBRAProtein290 or COBRAProtein637 or COBRAProtein12 or COBRAProtein63 or COBRAProtein426 or COBRAProtein514 or COBRAProtein783 or COBRAProtein18 or COBRAProtein19 or COBRAProtein20 or COBRAProtein19 or COBRAProtein20 or COBRAProtein735 or COBRAProtein591 or COBRAProtein722 or COBRAProtein794 or COBRAProtein618 or COBRAProtein12 or COBRAProtein426 or COBRAProtein514 or COBRAProtein290 or COBRAProtein637 or COBRAProtein912.
- L-Cysteine [extracellular] + L-Glutamate [cytoplasm] <-> L-Glutamate [extracellular] + L-Cysteine [cytoplasm]. T01492 C7 (1.0L-Cysteine(EXTR)+1.0L-Glutamate(CYTO)<=>1.0L-Cysteine(CYTO)+1.0L-Glutamate(EXTR)), encoded by COBRAProtein300 or COBRAProtein842 or COBRAProtein213.
- H+ [extracellular] + L-Cysteine [extracellular] <-> H+ [cytoplasm] + L-Cysteine [cytoplasm]. T00316 C7 (1.0L-Cysteine(EXTR)+1.0H+(EXTR)<=>1.0L-Cysteine(CYTO)+1.0H+(CYTO)), encoded by COBRAProtein526 or COBRAProtein59 or COBRAProtein279 or COBRAProtein12 or COBRAProtein63 or COBRAProtein94 or COBRAProtein426 or COBRAProtein543 or COBRAProtein783 or COBRAProtein12 or COBRAProtein63 or COBRAProtein94 or COBRAProtein426 or COBRAProtein543 or COBRAProtein783 or COBRAProtein79 or COBRAProtein4 or COBRAProtein300 or COBRAProtein150 or COBRAProtein407 or COBRAProtein284 or COBRAProtein504 or COBRAProtein704 or COBRAProtein854 or COBRAProtein108 or COBRAProtein669 or COBRAProtein197 or COBRAProtein108 or COBRAProtein669 or COBRAProtein892 or COBRAProtein842 or COBRAProtein789 or COBRAProtein896 or COBRAProtein618 or COBRAProtein150 or COBRAProtein213 or COBRAProtein197 or COBRAProtein418.
- L-Glutamate [extracellular] + ATP [cytoplasm] + H2O [cytoplasm] -> L-Glutamate [cytoplasm] + Orthophosphate [cytoplasm] + ADP [cytoplasm]. T02699 0 0 2392 0 0 C7 (1.0ATP(CYTO)+1.0H2O(CYTO)+1.0L-Glutamate(EXTR)=>1.0Orthophosphate(CYTO)+1.0ADP(CYTO)+1.0L-Glutamate(CYTO)), encoded by COBRAProtein111 or COBRAProtein113 or COBRAProtein448 or COBRAProtein449.
- L-Glutamate [cytoplasm] + ATP [cytoplasm] + H2O [cytoplasm] -> L-Glutamate [extracellular] + Orthophosphate [cytoplasm] + ADP [cytoplasm]. T02578 0 0 2392 0 0 C7 (1.0ATP(CYTO)+1.0H2O(CYTO)+1.0L-Glutamate(CYTO)=>1.0Orthophosphate(CYTO)+1.0ADP(CYTO)+1.0L-Glutamate(EXTR)), encoded by COBRAProtein230 or COBRAProtein111 or COBRAProtein113 or COBRAProtein448 or COBRAProtein449.
- Tetradecanoic acid [cytoplasm] <-> Tetradecanoic acid [extracellular]. T00016 1421 C9 (1.0Tetradecanoicacid(CYTO)<=>1.0Tetradecanoicacid(EXTR)), encoded by COBRAProtein128 or COBRAProtein226 or COBRAProtein264 or COBRAProtein552 or COBRAProtein599 or COBRAProtein831.
- Butanoic acid [cytoplasm] <-> Butanoic acid [extracellular]. T00016 1268 C9 (1.0Butanoicacid(CYTO)<=>1.0Butanoicacid(EXTR)), encoded by COBRAProtein128 or COBRAProtein226 or COBRAProtein264 or COBRAProtein552 or COBRAProtein599 or COBRAProtein831.
- Riboflavin [extracellular] + ATP [cytoplasm] + H2O [cytoplasm] -> Riboflavin [cytoplasm] + Orthophosphate [cytoplasm] + ADP [cytoplasm]. T02699 0 0 749 0 0 C7 (1.0ATP(CYTO)+1.0H2O(CYTO)+1.0Riboflavin(EXTR)=>1.0Orthophosphate(CYTO)+1.0ADP(CYTO)+1.0Riboflavin(CYTO)), encoded by COBRAProtein111 or COBRAProtein113 or COBRAProtein448 or COBRAProtein449.
- Sulfate [extracellular] <-> Sulfate [cytoplasm]. T01793 C9 (1.0Sulfate(EXTR)<=>1.0Sulfate(CYTO)), encoded by COBRAProtein128 or COBRAProtein226 or COBRAProtein264 or COBRAProtein552 or COBRAProtein599 or COBRAProtein831 or COBRAProtein884 or COBRAProtein237 or COBRAProtein214 or COBRAProtein430.
- Sulfate [extracellular] + H+ [cytoplasm] <-> H+ [extracellular] + Sulfate [cytoplasm]. T01220 C9 (1.0Sulfate(EXTR)+1.0H+(CYTO)<=>1.0Sulfate(CYTO)+1.0H+(EXTR)), encoded by COBRAProtein751 or COBRAProtein305 or COBRAProtein273 or COBRAProtein580 or COBRAProtein787 or COBRAProtein698.
- Sulfate [extracellular] + HCO3- [cytoplasm] <-> HCO3- [extracellular] + Sulfate [cytoplasm]. T01799 C7 (1.0Sulfate(EXTR)+1.0HCO3-(CYTO)<=>1.0Sulfate(CYTO)+1.0HCO3-(EXTR)), encoded by COBRAProtein765 or COBRAProtein430.
- HCO3- [cytoplasm] <-> HCO3- [extracellular]. T00016 907 C9 (1.0HCO3-(CYTO)<=>1.0HCO3-(EXTR)), encoded by COBRAProtein128 or COBRAProtein226 or COBRAProtein264 or COBRAProtein552 or COBRAProtein599 or COBRAProtein831 or COBRAProtein613.
- Sulfate [extracellular] + Formate [cytoplasm] <-> Formate [extracellular] + Sulfate [cytoplasm]. T01839 C7 (1.0Formate(CYTO)+1.0Sulfate(EXTR)<=>1.0Formate(EXTR)+1.0Sulfate(CYTO)), encoded by COBRAProtein765 or COBRAProtein430.
- Formate [extracellular] <-> Formate [cytoplasm]. T00014 C9 (1.0Formate(EXTR)<=>1.0Formate(CYTO)), encoded by COBRAProtein656 or COBRAProtein128 or COBRAProtein226 or COBRAProtein264 or COBRAProtein552 or COBRAProtein599 or COBRAProtein831 or COBRAProtein220 or COBRAProtein613.
- Formate [cytoplasm] <-> Formate [mitochondrion]. T00014 C4 (1.0Formate(CYTO)<=>1.0Formate(MITO)), encoded by COBRAProtein613.
- Adipate [extracellular] + H+ [cytoplasm] <-> H+ [extracellular] + Adipate [cytoplasm]. T01266 C9 (1.0Adipate(EXTR)+1.0H+(CYTO)<=>1.0Adipate(CYTO)+1.0H+(EXTR)), encoded by COBRAProtein751 or COBRAProtein305 or COBRAProtein234 or COBRAProtein273 or COBRAProtein580 or COBRAProtein787 or COBRAProtein614 or COBRAProtein698.
- 3-(4-Hydroxyphenyl)pyruvate [cytoplasm] <-> 3-(4-Hydroxyphenyl)pyruvate [extracellular]. T00016 2051 C9 (1.03-(4-Hydroxyphenyl)pyruvate(CYTO)<=>1.03-(4-Hydroxyphenyl)pyruvate(EXTR)), encoded by COBRAProtein128 or COBRAProtein226 or COBRAProtein264 or COBRAProtein552 or COBRAProtein599 or COBRAProtein831 or COBRAProtein613.
- Phenylpyruvate [cytoplasm] <-> Phenylpyruvate [extracellular]. T00016 2040 C9 (1.0Phenylpyruvate(CYTO)<=>1.0Phenylpyruvate(EXTR)), encoded by COBRAProtein128 or COBRAProtein226 or COBRAProtein264 or COBRAProtein552 or COBRAProtein599 or COBRAProtein831 or COBRAProtein613.
- 4-Methylthio-2-oxobutanoic acid [cytoplasm] <-> 4-Methylthio-2-oxobutanoic acid [extracellular]. T00016 2071 C9 (1.04-Methylthio-2-oxobutanoicacid(CYTO)<=>1.04-Methylthio-2-oxobutanoicacid(EXTR)), encoded by COBRAProtein128 or COBRAProtein226 or COBRAProtein264 or COBRAProtein552 or COBRAProtein599 or COBRAProtein831 or COBRAProtein613.
- 2-Oxoadipate [extracellular] + H+ [cytoplasm] <-> H+ [extracellular] + 2-Oxoadipate [cytoplasm]. T01262 C9 (1.02-Oxoadipate(EXTR)+1.0H+(CYTO)<=>1.02-Oxoadipate(CYTO)+1.0H+(EXTR)), encoded by COBRAProtein751 or COBRAProtein305 or COBRAProtein234 or COBRAProtein273 or COBRAProtein580 or COBRAProtein787 or COBRAProtein614 or COBRAProtein698.
- H+ [mitochondrion] + 2-Oxoadipate [cytoplasm] <-> 2-Oxoadipate [mitochondrion] + H+ [cytoplasm]. T01262 C4 (1.02-Oxoadipate(CYTO)+1.0H+(MITO)<=>1.02-Oxoadipate(MITO)+1.0H+(CYTO)), encoded by COBRAProtein751 or COBRAProtein305 or COBRAProtein234 or COBRAProtein273 or COBRAProtein580 or COBRAProtein787 or COBRAProtein614 or COBRAProtein698.
- L-2-Aminoadipate [extracellular] + H+ [cytoplasm] <-> H+ [extracellular] + L-2-Aminoadipate [cytoplasm]. T01265 C9 (1.0L-2-Aminoadipate(EXTR)+1.0H+(CYTO)<=>1.0L-2-Aminoadipate(CYTO)+1.0H+(EXTR)), encoded by COBRAProtein305 or COBRAProtein234 or COBRAProtein273 or COBRAProtein580 or COBRAProtein787 or COBRAProtein614 or COBRAProtein698.
- Citrate [mitochondrion] <-> Citrate [cytoplasm]. T00016 4036 C4 (1.0Citrate(MITO)<=>1.0Citrate(CYTO)), encoded by COBRAProtein613.
- Citrate [extracellular] + H+ [cytoplasm] <-> H+ [extracellular] + Citrate [cytoplasm]. T01267 C9 (1.0Citrate(EXTR)+1.0H+(CYTO)<=>1.0Citrate(CYTO)+1.0H+(EXTR)), encoded by COBRAProtein751 or COBRAProtein305 or COBRAProtein234 or COBRAProtein273 or COBRAProtein580 or COBRAProtein787 or COBRAProtein614 or COBRAProtein698.
- Citrate [cytoplasm] <-> Citrate [extracellular]. T00016 4036 C9 (1.0Citrate(CYTO)<=>1.0Citrate(EXTR)), encoded by COBRAProtein128 or COBRAProtein226 or COBRAProtein264 or COBRAProtein552 or COBRAProtein599 or COBRAProtein831 or COBRAProtein613.
- Citrate [extracellular] + H+ [extracellular] + (S)-Malate [cytoplasm] <-> (S)-Malate [extracellular] + H+ [cytoplasm] + Citrate [cytoplasm]. T01341 C9 (1.0Citrate(EXTR)+1.0(S)-Malate(CYTO)+1.0H+(EXTR)<=>1.0Citrate(CYTO)+1.0(S)-Malate(EXTR)+1.0H+(CYTO)), encoded by COBRAProtein751 or COBRAProtein305 or COBRAProtein234 or COBRAProtein273 or COBRAProtein580 or COBRAProtein851 or COBRAProtein792 or COBRAProtein787 or COBRAProtein614 or COBRAProtein698.
- (S)-Malate [extracellular] + H+ [cytoplasm] <-> H+ [extracellular] + (S)-Malate [cytoplasm]. T01272 C9 (1.0(S)-Malate(EXTR)+1.0H+(CYTO)<=>1.0(S)-Malate(CYTO)+1.0H+(EXTR)), encoded by COBRAProtein751 or COBRAProtein305 or COBRAProtein234 or COBRAProtein273 or COBRAProtein580 or COBRAProtein787 or COBRAProtein614 or COBRAProtein698.
- (S)-Malate [extracellular] + Orthophosphate [cytoplasm] <-> Orthophosphate [extracellular] + (S)-Malate [cytoplasm]. T01259 C9 (1.0(S)-Malate(EXTR)+1.0Orthophosphate(CYTO)<=>1.0(S)-Malate(CYTO)+1.0Orthophosphate(EXTR)), encoded by COBRAProtein305 or COBRAProtein234 or COBRAProtein273 or COBRAProtein580 or COBRAProtein698.
- Succinate [extracellular] + (S)-Malate [cytoplasm] <-> (S)-Malate [extracellular] + Succinate [cytoplasm]. T01249 C9 (1.0(S)-Malate(CYTO)+1.0Succinate(EXTR)<=>1.0(S)-Malate(EXTR)+1.0Succinate(CYTO)), encoded by COBRAProtein305 or COBRAProtein273.
- Oxaloacetate [extracellular] + (S)-Malate [cytoplasm] <-> (S)-Malate [extracellular] + Oxaloacetate [cytoplasm]. T01248 C9 (1.0(S)-Malate(CYTO)+1.0Oxaloacetate(EXTR)<=>1.0(S)-Malate(EXTR)+1.0Oxaloacetate(CYTO)), encoded by COBRAProtein305 or COBRAProtein273.
- Fumarate [extracellular] + (S)-Malate [cytoplasm] <-> (S)-Malate [extracellular] + Fumarate [cytoplasm]. T01247 C9 (1.0(S)-Malate(CYTO)+1.0Fumarate(EXTR)<=>1.0(S)-Malate(EXTR)+1.0Fumarate(CYTO)), encoded by COBRAProtein305 or COBRAProtein273.
- (S)-Malate [cytoplasm] <-> (S)-Malate [extracellular]. T00016 4584 C9 (1.0(S)-Malate(CYTO)<=>1.0(S)-Malate(EXTR)), encoded by COBRAProtein128 or COBRAProtein226 or COBRAProtein264 or COBRAProtein552 or COBRAProtein599 or COBRAProtein831 or COBRAProtein613.
- H+ [extracellular] + Isocitrate [extracellular] + (S)-Malate [cytoplasm] <-> (S)-Malate [extracellular] + H+ [cytoplasm] + Isocitrate [cytoplasm]. T01342 C9 (1.0(S)-Malate(CYTO)+1.0Isocitrate(EXTR)+1.0H+(EXTR)<=>1.0(S)-Malate(EXTR)+1.0Isocitrate(CYTO)+1.0H+(CYTO)), encoded by COBRAProtein751 or COBRAProtein305 or COBRAProtein234 or COBRAProtein273 or COBRAProtein580 or COBRAProtein851 or COBRAProtein792 or COBRAProtein787 or COBRAProtein614 or COBRAProtein698.
- 2-Oxoglutarate [extracellular] + (S)-Malate [cytoplasm] <-> (S)-Malate [extracellular] + 2-Oxoglutarate [cytoplasm]. T01237 C9 (1.0(S)-Malate(CYTO)+1.02-Oxoglutarate(EXTR)<=>1.0(S)-Malate(EXTR)+1.02-Oxoglutarate(CYTO)), encoded by COBRAProtein751 or COBRAProtein305 or COBRAProtein273 or COBRAProtein698.
- 2-Oxoglutarate [extracellular] + H+ [cytoplasm] <-> H+ [extracellular] + 2-Oxoglutarate [cytoplasm]. T01263 C9 (1.02-Oxoglutarate(EXTR)+1.0H+(CYTO)<=>1.02-Oxoglutarate(CYTO)+1.0H+(EXTR)), encoded by COBRAProtein751 or COBRAProtein305 or COBRAProtein234 or COBRAProtein273 or COBRAProtein580 or COBRAProtein787 or COBRAProtein614 or COBRAProtein698.
- Oxaloacetate [extracellular] + 2-Oxoglutarate [cytoplasm] <-> 2-Oxoglutarate [extracellular] + Oxaloacetate [cytoplasm]. T01244 C9 (1.02-Oxoglutarate(CYTO)+1.0Oxaloacetate(EXTR)<=>1.02-Oxoglutarate(EXTR)+1.0Oxaloacetate(CYTO)), encoded by COBRAProtein305 or COBRAProtein273.
- Succinate [extracellular] + 2-Oxoglutarate [cytoplasm] <-> 2-Oxoglutarate [extracellular] + Succinate [cytoplasm]. T01245 C9 (1.02-Oxoglutarate(CYTO)+1.0Succinate(EXTR)<=>1.02-Oxoglutarate(EXTR)+1.0Succinate(CYTO)), encoded by COBRAProtein305 or COBRAProtein273.
- Succinate [extracellular] + Oxaloacetate [cytoplasm] <-> Oxaloacetate [extracellular] + Succinate [cytoplasm]. T01255 C9 (1.0Oxaloacetate(CYTO)+1.0Succinate(EXTR)<=>1.0Oxaloacetate(EXTR)+1.0Succinate(CYTO)), encoded by COBRAProtein305 or COBRAProtein273.
- Oxaloacetate [extracellular] + H+ [cytoplasm] <-> H+ [extracellular] + Oxaloacetate [cytoplasm]. T01268 C9 (1.0Oxaloacetate(EXTR)+1.0H+(CYTO)<=>1.0Oxaloacetate(CYTO)+1.0H+(EXTR)), encoded by COBRAProtein751 or COBRAProtein305 or COBRAProtein234 or COBRAProtein273 or COBRAProtein580 or COBRAProtein787 or COBRAProtein614 or COBRAProtein698.
- Oxaloacetate [extracellular] + Fumarate [cytoplasm] <-> Fumarate [extracellular] + Oxaloacetate [cytoplasm]. T01251 C9 (1.0Fumarate(CYTO)+1.0Oxaloacetate(EXTR)<=>1.0Fumarate(EXTR)+1.0Oxaloacetate(CYTO)), encoded by COBRAProtein305 or COBRAProtein273.
- Fumarate [extracellular] + Succinate [cytoplasm] <-> Succinate [extracellular] + Fumarate [cytoplasm]. T01207 C9 (1.0Fumarate(EXTR)+1.0Succinate(CYTO)<=>1.0Fumarate(CYTO)+1.0Succinate(EXTR)), encoded by COBRAProtein751 or COBRAProtein305 or COBRAProtein234 or COBRAProtein273 or COBRAProtein580 or COBRAProtein614 or COBRAProtein698.
- Succinate [extracellular] + Orthophosphate [cytoplasm] <-> Orthophosphate [extracellular] + Succinate [cytoplasm]. T01261 C9 (1.0Orthophosphate(CYTO)+1.0Succinate(EXTR)<=>1.0Orthophosphate(EXTR)+1.0Succinate(CYTO)), encoded by COBRAProtein305 or COBRAProtein234 or COBRAProtein273 or COBRAProtein580 or COBRAProtein698.
- Succinate [mitochondrion] + Fumarate [cytoplasm] <-> Fumarate [mitochondrion] + Succinate [cytoplasm]. T01207 C4 (1.0Fumarate(CYTO)+1.0Succinate(MITO)<=>1.0Fumarate(MITO)+1.0Succinate(CYTO)), encoded by COBRAProtein751 or COBRAProtein305 or COBRAProtein234 or COBRAProtein273 or COBRAProtein580 or COBRAProtein614 or COBRAProtein698.
- Orthophosphate [mitochondrion] + Succinate [cytoplasm] <-> Succinate [mitochondrion] + Orthophosphate [cytoplasm]. T01261 C4 (1.0Orthophosphate(MITO)+1.0Succinate(CYTO)<=>1.0Orthophosphate(CYTO)+1.0Succinate(MITO)), encoded by COBRAProtein305 or COBRAProtein234 or COBRAProtein273 or COBRAProtein580 or COBRAProtein698.
- Citrate [extracellular] + H+ [extracellular] + Succinate [cytoplasm] <-> Succinate [extracellular] + H+ [cytoplasm] + Citrate [cytoplasm]. T01347 C9 (1.0Citrate(EXTR)+1.0H+(EXTR)+1.0Succinate(CYTO)<=>1.0Citrate(CYTO)+1.0H+(CYTO)+1.0Succinate(EXTR)), encoded by COBRAProtein751 or COBRAProtein305 or COBRAProtein234 or COBRAProtein273 or COBRAProtein580 or COBRAProtein851 or COBRAProtein792 or COBRAProtein787 or COBRAProtein614 or COBRAProtein698.
- H+ [extracellular] + Isocitrate [extracellular] + Succinate [cytoplasm] <-> Succinate [extracellular] + H+ [cytoplasm] + Isocitrate [cytoplasm]. T01348 C9 (1.0Isocitrate(EXTR)+1.0H+(EXTR)+1.0Succinate(CYTO)<=>1.0Isocitrate(CYTO)+1.0H+(CYTO)+1.0Succinate(EXTR)), encoded by COBRAProtein751 or COBRAProtein305 or COBRAProtein234 or COBRAProtein273 or COBRAProtein580 or COBRAProtein851 or COBRAProtein792 or COBRAProtein787 or COBRAProtein614 or COBRAProtein698.
- Isocitrate [extracellular] + H+ [cytoplasm] <-> H+ [extracellular] + Isocitrate [cytoplasm]. T01278 C9 (1.0Isocitrate(EXTR)+1.0H+(CYTO)<=>1.0Isocitrate(CYTO)+1.0H+(EXTR)), encoded by COBRAProtein305 or COBRAProtein273 or COBRAProtein787.
- Isocitrate [cytoplasm] <-> Isocitrate [extracellular]. T00016 2264 C9 (1.0Isocitrate(CYTO)<=>1.0Isocitrate(EXTR)), encoded by COBRAProtein128 or COBRAProtein226 or COBRAProtein264 or COBRAProtein552 or COBRAProtein599 or COBRAProtein831 or COBRAProtein613.
- H+ [extracellular] + Isocitrate [extracellular] + Phosphoenolpyruvate [cytoplasm] <-> Phosphoenolpyruvate [extracellular] + H+ [cytoplasm] + Isocitrate [cytoplasm]. T01345 C9 (1.0Isocitrate(EXTR)+1.0Phosphoenolpyruvate(CYTO)+1.0H+(EXTR)<=>1.0Isocitrate(CYTO)+1.0Phosphoenolpyruvate(EXTR)+1.0H+(CYTO)), encoded by COBRAProtein751 or COBRAProtein305 or COBRAProtein234 or COBRAProtein273 or COBRAProtein580 or COBRAProtein851 or COBRAProtein792 or COBRAProtein787 or COBRAProtein614 or COBRAProtein698.
- Isocitrate [mitochondrion] <-> Isocitrate [cytoplasm]. T00016 2264 C4 (1.0Isocitrate(MITO)<=>1.0Isocitrate(CYTO)), encoded by COBRAProtein613.
- Phosphoenolpyruvate [extracellular] + Orthophosphate [cytoplasm] <-> Orthophosphate [extracellular] + Phosphoenolpyruvate [cytoplasm]. T02271 C7 (1.0Phosphoenolpyruvate(EXTR)+1.0Orthophosphate(CYTO)<=>1.0Phosphoenolpyruvate(CYTO)+1.0Orthophosphate(EXTR)), encoded by COBRAProtein548 or COBRAProtein206.
- Phosphoenolpyruvate [extracellular] <-> Phosphoenolpyruvate [cytoplasm]. T00821 537 C7 (1.0Phosphoenolpyruvate(EXTR)<=>1.0Phosphoenolpyruvate(CYTO)), encoded by COBRAProtein128 or COBRAProtein226 or COBRAProtein264 or COBRAProtein552 or COBRAProtein599 or COBRAProtein831 or COBRAProtein220 or COBRAProtein613.
- Citrate [extracellular] + H+ [extracellular] + Phosphoenolpyruvate [cytoplasm] <-> Phosphoenolpyruvate [extracellular] + H+ [cytoplasm] + Citrate [cytoplasm]. T01344 C9 (1.0Citrate(EXTR)+1.0Phosphoenolpyruvate(CYTO)+1.0H+(EXTR)<=>1.0Citrate(CYTO)+1.0Phosphoenolpyruvate(EXTR)+1.0H+(CYTO)), encoded by COBRAProtein751 or COBRAProtein305 or COBRAProtein234 or COBRAProtein273 or COBRAProtein580 or COBRAProtein851 or COBRAProtein792 or COBRAProtein787 or COBRAProtein614 or COBRAProtein698.
- H+ [extracellular] + Succinate [cytoplasm] <-> Succinate [extracellular] + H+ [cytoplasm]. T00714 908 0 C9 (1.0H+(EXTR)+1.0Succinate(CYTO)<=>1.0H+(CYTO)+1.0Succinate(EXTR)), encoded by COBRAProtein751 or COBRAProtein528 or COBRAProtein4 or COBRAProtein544 or COBRAProtein305 or COBRAProtein284 or COBRAProtein504 or COBRAProtein704 or COBRAProtein854 or COBRAProtein3 or COBRAProtein5 or COBRAProtein91 or COBRAProtein336 or COBRAProtein416 or COBRAProtein503 or COBRAProtein273 or COBRAProtein561 or COBRAProtein580 or COBRAProtein892 or COBRAProtein238 or COBRAProtein788 or COBRAProtein787 or COBRAProtein896 or COBRAProtein141 or COBRAProtein802 or COBRAProtein698 or COBRAProtein173 or COBRAProtein415 or COBRAProtein528 or COBRAProtein418.
- Succinate [extracellular] + ATP [cytoplasm] + H2O [cytoplasm] -> Succinate [cytoplasm] + Orthophosphate [cytoplasm] + ADP [cytoplasm]. T02699 0 0 908 0 0 C7 (1.0ATP(CYTO)+1.0H2O(CYTO)+1.0Succinate(EXTR)=>1.0Orthophosphate(CYTO)+1.0ADP(CYTO)+1.0Succinate(CYTO)), encoded by COBRAProtein111 or COBRAProtein113 or COBRAProtein448 or COBRAProtein449.
- Succinate [cytoplasm] + ATP [cytoplasm] + H2O [cytoplasm] -> Succinate [extracellular] + Orthophosphate [cytoplasm] + ADP [cytoplasm]. T02578 0 0 908 0 0 C7 (1.0ATP(CYTO)+1.0H2O(CYTO)+1.0Succinate(CYTO)=>1.0Orthophosphate(CYTO)+1.0ADP(CYTO)+1.0Succinate(EXTR)), encoded by COBRAProtein230 or COBRAProtein111 or COBRAProtein113 or COBRAProtein448 or COBRAProtein449.
- Fumarate [extracellular] + 2-Oxoglutarate [cytoplasm] <-> 2-Oxoglutarate [extracellular] + Fumarate [cytoplasm]. T01243 C9 (1.02-Oxoglutarate(CYTO)+1.0Fumarate(EXTR)<=>1.02-Oxoglutarate(EXTR)+1.0Fumarate(CYTO)), encoded by COBRAProtein305 or COBRAProtein273.
- 2-Oxoglutarate [cytoplasm] <-> 2-Oxoglutarate [extracellular]. T00016 3167 C9 (1.02-Oxoglutarate(CYTO)<=>1.02-Oxoglutarate(EXTR)), encoded by COBRAProtein128 or COBRAProtein226 or COBRAProtein264 or COBRAProtein552 or COBRAProtein599 or COBRAProtein831 or COBRAProtein613.
- Fumarate [cytoplasm] <-> Fumarate [extracellular]. T00016 2506 C9 (1.0Fumarate(CYTO)<=>1.0Fumarate(EXTR)), encoded by COBRAProtein128 or COBRAProtein226 or COBRAProtein264 or COBRAProtein552 or COBRAProtein599 or COBRAProtein831 or COBRAProtein613.
- Oxaloacetate [cytoplasm] <-> Oxaloacetate [extracellular]. T00016 4954 C9 (1.0Oxaloacetate(CYTO)<=>1.0Oxaloacetate(EXTR)), encoded by COBRAProtein128 or COBRAProtein226 or COBRAProtein264 or COBRAProtein552 or COBRAProtein599 or COBRAProtein831 or COBRAProtein613.
- H+ [cytoplasm] + Oxaloacetate [cytoplasm] <-> Oxaloacetate [mitochondrion] + H+ [mitochondrion]. T01268 C4 (1.0Oxaloacetate(CYTO)+1.0H+(CYTO)<=>1.0Oxaloacetate(MITO)+1.0H+(MITO)), encoded by COBRAProtein751 or COBRAProtein305 or COBRAProtein234 or COBRAProtein273 or COBRAProtein580 or COBRAProtein787 or COBRAProtein614 or COBRAProtein698.
- Orthophosphate [mitochondrion] + (S)-Malate [cytoplasm] <-> (S)-Malate [mitochondrion] + Orthophosphate [cytoplasm]. T01259 C4 (1.0(S)-Malate(CYTO)+1.0Orthophosphate(MITO)<=>1.0(S)-Malate(MITO)+1.0Orthophosphate(CYTO)), encoded by COBRAProtein305 or COBRAProtein234 or COBRAProtein273 or COBRAProtein580 or COBRAProtein698.
- Citrate [extracellular] + H+ [extracellular] -> H+ [cytoplasm] + Citrate [cytoplasm]. T00839 C7 (1.0Citrate(EXTR)+1.0H+(EXTR)=>1.0Citrate(CYTO)+1.0H+(CYTO)), encoded by COBRAProtein475.
- D-4-Hydroxy-2-oxoglutarate [mitochondrion] <-> D-4-Hydroxy-2-oxoglutarate [cytoplasm]. T00016 4075 C4 (1.0D-4-Hydroxy-2-oxoglutarate(MITO)<=>1.0D-4-Hydroxy-2-oxoglutarate(CYTO)), encoded by COBRAProtein613.
- D-4-Hydroxy-2-oxoglutarate [cytoplasm] <-> D-4-Hydroxy-2-oxoglutarate [extracellular]. T00016 4075 C9 (1.0D-4-Hydroxy-2-oxoglutarate(CYTO)<=>1.0D-4-Hydroxy-2-oxoglutarate(EXTR)), encoded by COBRAProtein128 or COBRAProtein226 or COBRAProtein264 or COBRAProtein552 or COBRAProtein599 or COBRAProtein831 or COBRAProtein613.
- 5-Guanidino-2-oxopentanoate [extracellular] -> 5-Guanidino-2-oxopentanoate [cytoplasm]. T00016 2038 C9 (1.05-Guanidino-2-oxopentanoate(EXTR)=>1.05-Guanidino-2-oxopentanoate(CYTO)), encoded by COBRAProtein128 or COBRAProtein226 or COBRAProtein264 or COBRAProtein552 or COBRAProtein599 or COBRAProtein831 or COBRAProtein613.
- (R)(-)-Allantoin [extracellular] + H+ [extracellular] <-> H+ [cytoplasm] + (R)(-)-Allantoin [cytoplasm]. T00327 1 0 C7 (1.0(R)(-)-Allantoin(EXTR)+1.0H+(EXTR)<=>1.0(R)(-)-Allantoin(CYTO)+1.0H+(CYTO)), encoded by COBRAProtein526 or COBRAProtein79 or COBRAProtein150 or COBRAProtein407 or COBRAProtein405 or COBRAProtein108 or COBRAProtein669 or COBRAProtein197 or COBRAProtein108 or COBRAProtein669 or COBRAProtein789 or COBRAProtein150 or COBRAProtein197.
- 4-Amino-4-deoxychorismate [cytoplasm] <-> 4-Amino-4-deoxychorismate [extracellular]. T00016 563 C9 (1.04-Amino-4-deoxychorismate(CYTO)<=>1.04-Amino-4-deoxychorismate(EXTR)), encoded by COBRAProtein128 or COBRAProtein226 or COBRAProtein264 or COBRAProtein552 or COBRAProtein599 or COBRAProtein831 or COBRAProtein613.
- Cytidine [extracellular] <-> Cytidine [cytoplasm]. T01918 151 C7 (1.0Cytidine(EXTR)<=>1.0Cytidine(CYTO)), encoded by COBRAProtein327.
- 4-Hydroxyphenylacetate [extracellular] + H+ [extracellular] <-> H+ [cytoplasm] + 4-Hydroxyphenylacetate [cytoplasm]. T00331 C7 (1.04-Hydroxyphenylacetate(EXTR)+1.0H+(EXTR)<=>1.04-Hydroxyphenylacetate(CYTO)+1.0H+(CYTO)), encoded by COBRAProtein526 or COBRAProtein59 or COBRAProtein279 or COBRAProtein79 or COBRAProtein405 or COBRAProtein197 or COBRAProtein108 or COBRAProtein669 or COBRAProtein197.
- (S)(+)-Allantoin [extracellular] + H+ [extracellular] <-> H+ [cytoplasm] + (S)(+)-Allantoin [cytoplasm]. T00327 2 0 C7 (1.0(S)(+)-Allantoin(EXTR)+1.0H+(EXTR)<=>1.0(S)(+)-Allantoin(CYTO)+1.0H+(CYTO)), encoded by COBRAProtein526 or COBRAProtein79 or COBRAProtein150 or COBRAProtein407 or COBRAProtein405 or COBRAProtein108 or COBRAProtein669 or COBRAProtein197 or COBRAProtein108 or COBRAProtein669 or COBRAProtein789 or COBRAProtein150 or COBRAProtein197.
- ATP [cytoplasm] + H2O [cytoplasm] + Cholesterol ester [cytoplasm] -> Cholesterol ester [extracellular] + Orthophosphate [cytoplasm] + ADP [cytoplasm]. T02790 3144 0 0 0 0 C7 (1.0Cholesterolester(CYTO)+1.0ATP(CYTO)+1.0H2O(CYTO)=>1.0Cholesterolester(EXTR)+1.0Orthophosphate(CYTO)+1.0ADP(CYTO)), encoded by COBRAProtein256 or COBRAProtein525 or COBRAProtein731 or COBRAProtein127 or COBRAProtein556.
- AMP [extracellular] + H+ [cytoplasm] <-> H+ [extracellular] + AMP [cytoplasm]. T01292 C7 (1.0AMP(EXTR)+1.0H+(CYTO)<=>1.0AMP(CYTO)+1.0H+(EXTR)), encoded by COBRAProtein751 or COBRAProtein528 or COBRAProtein4 or COBRAProtein544 or COBRAProtein305 or COBRAProtein284 or COBRAProtein504 or COBRAProtein704 or COBRAProtein854 or COBRAProtein273 or COBRAProtein580 or COBRAProtein892 or COBRAProtein851 or COBRAProtein238 or COBRAProtein788 or COBRAProtein896 or COBRAProtein614 or COBRAProtein141 or COBRAProtein802 or COBRAProtein698 or COBRAProtein173 or COBRAProtein415 or COBRAProtein528 or COBRAProtein418.
- Linoleate [cytoplasm] <-> Linoleate [mitochondrion]. T00821 72 C4 (1.0Linoleate(CYTO)<=>1.0Linoleate(MITO)), encoded by COBRAProtein613.
- Ascorbate [cytoplasm] <-> Ascorbate [extracellular]. T00016 2255 C9 (1.0Ascorbate(CYTO)<=>1.0Ascorbate(EXTR)), encoded by COBRAProtein128 or COBRAProtein226 or COBRAProtein264 or COBRAProtein552 or COBRAProtein599 or COBRAProtein831 or COBRAProtein613.
- N-Carbamoyl-L-aspartate [extracellular] + H+ [extracellular] <-> H+ [cytoplasm] + N-Carbamoyl-L-aspartate [cytoplasm]. T00325 C7 (1.0N-Carbamoyl-L-aspartate(EXTR)+1.0H+(EXTR)<=>1.0N-Carbamoyl-L-aspartate(CYTO)+1.0H+(CYTO)), encoded by COBRAProtein526 or COBRAProtein79 or COBRAProtein150 or COBRAProtein407 or COBRAProtein405 or COBRAProtein108 or COBRAProtein669 or COBRAProtein197 or COBRAProtein108 or COBRAProtein669 or COBRAProtein789 or COBRAProtein150 or COBRAProtein197.
- Allantoate [extracellular] + H+ [extracellular] <-> H+ [cytoplasm] + Allantoate [cytoplasm]. T00326 C7 (1.0Allantoate(EXTR)+1.0H+(EXTR)<=>1.0Allantoate(CYTO)+1.0H+(CYTO)), encoded by COBRAProtein526 or COBRAProtein79 or COBRAProtein150 or COBRAProtein407 or COBRAProtein405 or COBRAProtein108 or COBRAProtein669 or COBRAProtein197 or COBRAProtein108 or COBRAProtein669 or COBRAProtein789 or COBRAProtein150 or COBRAProtein197.
- Allantoate [extracellular] <-> Allantoate [cytoplasm]. T00821 516 C7 (1.0Allantoate(EXTR)<=>1.0Allantoate(CYTO)), encoded by COBRAProtein128 or COBRAProtein226 or COBRAProtein264 or COBRAProtein552 or COBRAProtein599 or COBRAProtein831 or COBRAProtein220 or COBRAProtein613.
- 7,8-Diaminononanoate [cytoplasm] <-> 7,8-Diaminononanoate [extracellular]. T00016 2217 C9 (1.07,8-Diaminononanoate(CYTO)<=>1.07,8-Diaminononanoate(EXTR)), encoded by COBRAProtein128 or COBRAProtein226 or COBRAProtein264 or COBRAProtein552 or COBRAProtein599 or COBRAProtein831 or COBRAProtein613.
- Allantoin [extracellular] + H+ [extracellular] <-> H+ [cytoplasm] + Allantoin [cytoplasm]. T00327 C7 (1.0Allantoin(EXTR)+1.0H+(EXTR)<=>1.0Allantoin(CYTO)+1.0H+(CYTO)), encoded by COBRAProtein526 or COBRAProtein79 or COBRAProtein150 or COBRAProtein407 or COBRAProtein405 or COBRAProtein108 or COBRAProtein669 or COBRAProtein197 or COBRAProtein108 or COBRAProtein669 or COBRAProtein789 or COBRAProtein150 or COBRAProtein197.
- 7,8-Diaminononanoate [cytoplasm] + ATP [cytoplasm] + H2O [cytoplasm] -> 7,8-Diaminononanoate [extracellular] + Orthophosphate [cytoplasm] + ADP [cytoplasm]. T02790 1899 0 0 0 0 C7 (1.07,8-Diaminononanoate(CYTO)+1.0ATP(CYTO)+1.0H2O(CYTO)=>1.07,8-Diaminononanoate(EXTR)+1.0Orthophosphate(CYTO)+1.0ADP(CYTO)), encoded by COBRAProtein256 or COBRAProtein525 or COBRAProtein731 or COBRAProtein127 or COBRAProtein556.
- CMP [extracellular] <-> CMP [cytoplasm]. T01918 131 C7 (1.0CMP(EXTR)<=>1.0CMP(CYTO)), encoded by COBRAProtein327.
- Obtusifoliol [cytoplasm] + ATP [cytoplasm] + H2O [cytoplasm] -> Obtusifoliol [extracellular] + Orthophosphate [cytoplasm] + ADP [cytoplasm]. T02790 3597 0 0 0 0 C7 (1.0Obtusifoliol(CYTO)+1.0ATP(CYTO)+1.0H2O(CYTO)=>1.0Obtusifoliol(EXTR)+1.0Orthophosphate(CYTO)+1.0ADP(CYTO)), encoded by COBRAProtein256 or COBRAProtein525 or COBRAProtein731 or COBRAProtein127 or COBRAProtein556.
- H+ [extracellular] + beta-D-Glucose [extracellular] <-> H+ [cytoplasm] + beta-D-Glucose [cytoplasm]. T00143 12 0 C7 (1.0beta-D-Glucose(EXTR)+1.0H+(EXTR)<=>1.0beta-D-Glucose(CYTO)+1.0H+(CYTO)), encoded by COBRAProtein791 or COBRAProtein96 or COBRAProtein97 or COBRAProtein98 or COBRAProtein511 or COBRAProtein382 or COBRAProtein860 or COBRAProtein813 or COBRAProtein882 or COBRAProtein883 or COBRAProtein712 or COBRAProtein893 or COBRAProtein705 or COBRAProtein254 or COBRAProtein245 or COBRAProtein721 or COBRAProtein895 or COBRAProtein898 or COBRAProtein568 or COBRAProtein569 or COBRAProtein570 or COBRAProtein571 or COBRAProtein835 or COBRAProtein903 or COBRAProtein693 or COBRAProtein216 or COBRAProtein632 or COBRAProtein281 or COBRAProtein286 or COBRAProtein403 or COBRAProtein772 or COBRAProtein568 or COBRAProtein569 or COBRAProtein570 or COBRAProtein571 or COBRAProtein572 or COBRAProtein835.
- beta-D-Glucose [extracellular] <-> beta-D-Glucose [cytoplasm]. T00135 12 C7 (1.0beta-D-Glucose(EXTR)<=>1.0beta-D-Glucose(CYTO)), encoded by COBRAProtein791 or COBRAProtein96 or COBRAProtein97 or COBRAProtein98 or COBRAProtein511 or COBRAProtein382 or COBRAProtein860 or COBRAProtein813 or COBRAProtein882 or COBRAProtein883 or COBRAProtein712 or COBRAProtein893 or COBRAProtein705 or COBRAProtein254 or COBRAProtein245 or COBRAProtein238 or COBRAProtein721 or COBRAProtein898 or COBRAProtein568 or COBRAProtein569 or COBRAProtein570 or COBRAProtein571 or COBRAProtein835 or COBRAProtein903 or COBRAProtein693 or COBRAProtein216 or COBRAProtein418 or COBRAProtein632 or COBRAProtein281 or COBRAProtein286 or COBRAProtein403 or COBRAProtein772 or COBRAProtein568 or COBRAProtein569 or COBRAProtein570 or COBRAProtein571 or COBRAProtein572 or COBRAProtein835.